A KEGG organism pathway
Organism: Paramacrobiotus metropolitanus (Eukaryotes > Animals > other Ecdysozoa > Tardigrades)
The steps and any description are KEGG's general ones. This genome's genes are matched to them by orthology.
Only part of this genome's gene assignments is listed here.

Reactions
- L-Cysteate => Taurine. L-Cysteate <=> Taurine + CO2 (R01682, EC 4.1.1.15, 4.1.1.29). Catalysed by glutamate decarboxylase: 129585499; sulfinoalanine decarboxylase / aspartate 1-decarboxylase: 129589110.
- Taurine => 5-L-Glutamyl-taurine. (5-L-Glutamyl)-peptide + Taurine <=> Peptide + 5-L-Glutamyl-taurine (R01687, EC 2.3.2.2). Catalysed by gamma-glutamyltranspeptidase / glutathione hydrolase: 129583765; gamma-glutamyltranspeptidase / glutathione hydrolase / leukotriene-C4 hydrolase: 129586701, 129586823, 129586966, 129588658.
- 3-Sulfino-L-alanine => Hypotaurine. 3-Sulfino-L-alanine <=> Hypotaurine + CO2 (R02466, EC 4.1.1.15, 4.1.1.29). Catalysed by glutamate decarboxylase: 129585499; sulfinoalanine decarboxylase / aspartate 1-decarboxylase: 129589110.
- Cysteamine => Hypotaurine. Cysteamine + Oxygen <=> Hypotaurine (R02467, EC 1.13.11.19). Catalysed by cysteamine dioxygenase: 129594994.

Name of this pathway: Taurine and hypotaurine metabolism - Paramacrobiotus metropolitanus
KEGG pathway pmeo00430
Class: Metabolism > Metabolism of other amino acids
